Organism: Streptosporangium saharense. Proteins placed by automatic annotation (unreviewed entries).

Sub-pathway: cob(II)yrinate a,c-diamide from precorrin-2 (aerobic route)
Step 9 of 10: hydrogenobyrinic acid a,c-diamide synthase (glutamine-hydrolyzing) (EC 6.3.5.9). Genes: cobB (FHS44_006734, A0A7W7VR12)
  hydrogenobyrinate + 2 L-glutamine + 2 ATP + 2 H2O = hydrogenobyrinate a,c-diamide + 2 L-glutamate + 2 ADP + 2 phosphate + 2 H(+) [RHEA:12544]

Sub-pathway: adenosylcobalamin from cob(II)yrinate a,c-diamide
Step 2 of 7: corrinoid adenosyltransferase (EC 2.5.1.17). Genes: FHS44_001627 (A0A7W7QJ48)
  2 cob(II)alamin + reduced [electron-transfer flavoprotein] + 2 ATP = 2 adenosylcob(III)alamin + 2 triphosphate + oxidized [electron-transfer flavoprotein] + 3 H(+) [RHEA:28671]
  2 cob(II)yrinate a,c diamide + reduced [electron-transfer flavoprotein] + 2 ATP = 2 adenosylcob(III)yrinate a,c-diamide + 2 triphosphate + oxidized [electron-transfer flavoprotein] + 3 H(+) [RHEA:11528]
Step 5 of 7: adenosylcobinamide-phosphate guanylyltransferase (EC 2.7.7.62); adenosylcobinamide kinase (EC 2.7.1.156). Genes: FHS44_003131 (A0A7W7QN23)
  adenosylcob(III)inamide phosphate + GTP + H(+) = adenosylcob(III)inamide-GDP + diphosphate [RHEA:22712]
  adenosylcob(III)inamide + ATP = adenosylcob(III)inamide phosphate + ADP + H(+) [RHEA:15769]
  adenosylcob(III)inamide + GTP = adenosylcob(III)inamide phosphate + GDP + H(+) [RHEA:15765]
Step 7 of 7: adenosylcobinamide-GDP ribazoletransferase (EC 2.7.8.26). Genes: cobS (FHS44_003132, A0A7W7VMS5)
  alpha-ribazole 5'-phosphate + adenosylcob(III)inamide-GDP = adenosylcob(III)alamin 5'-phosphate + GMP + H(+) [RHEA:23560]
  alpha-ribazole + adenosylcob(III)inamide-GDP = adenosylcob(III)alamin + GMP + H(+) [RHEA:16049]

Not placed at a step:
Other members. Genes: FHS44_007060 (A0A7W7QVE5), FHS44_007061 (A0A7W7VRB7), cobQ (FHS44_007335, A0A7W7VRK7), FHS44_007062 (A0A7W7VRP6), FHS44_007063 (A0A7W7VRU3), FHS44_007064 (A0A7W7VS00), cobD (FHS44_007334, A0A7W7VS97)

Pathway: adenosylcobalamin biosynthesis (cofactor biosynthesis) in Streptosporangium saharense.
